Heme O biosynthesis in Dyella monticola

Class: Porphyrin-containing compound metabolism. Proteins placed by automatic annotation (unreviewed entries).

Sub-pathway: heme O from protoheme
Step 1 of 1: heme o synthase (EC 2.5.1.141). Genes: cyoE (DWU98_21080, A0A370WRR2)
  heme b + (2E,6E)-farnesyl diphosphate + H2O = Fe(II)-heme o + diphosphate [RHEA:28070]
